Lipoprotein biosynthesis (N-acyl transfer) in Paenochrobactrum gallinarii

Class: Protein modification. Proteins placed by automatic annotation (unreviewed entries).

Member: apolipoprotein N-acyltransferase (EC 2.3.1.269). Genes: lnt (FHS77_001694, A0A841M6E3)
  N-terminal S-1,2-diacyl-sn-glyceryl-L-cysteinyl-[lipoprotein] + a glycerophospholipid = N-acyl-S-1,2-diacyl-sn-glyceryl-L-cysteinyl-[lipoprotein] + a 2-acyl-sn-glycero-3-phospholipid + H(+) [RHEA:48228]
